Organism: Homo sapiens
Evidence: text mining, prediction, high-throughput screens or automatic expansion of pathway diagrams; not curated as such by hand

Text-mined or predicted regulation:
1. Transcription factors without a cited paper, each regulates transcription of [this gene product]: ESR1 [ENCODE]

Target: hsa-miR-27b*
Identifier: MIMAT0004588